RNA processing > RNA modification > thiolation > CTU1-URM1 pathway > CTU1-CTU2 tRNA thiouridylase complex > component CTU1
Helianthus annuus, MapMan bin assignment (PLAZA 5.0)

Identifier: 16.5.5.1.4.1
Parent bin: RNA processing > RNA modification > thiolation > CTU1-URM1 pathway > CTU1-CTU2 tRNA thiouridylase complex

Genes assigned to this bin (2):
- HanXRQChr17g0533361
- HanXRQChr17g0533371
